Vesicle trafficking > endocytic trafficking > ESCRT-mediated sorting > ESCRT-III complex > component VPS24
Arabidopsis thaliana, MapMan bin assignment (PLAZA 5.0)

Identifier: 22.4.1.3.4
Parent bin: Vesicle trafficking > endocytic trafficking > ESCRT-mediated sorting > ESCRT-III complex

Genes assigned to this bin (2):
- VPS24.1 (SNF7 family protein)
- VPS24.2 (SNF7 family protein)
